Organism: Pseudomonas segetis. Proteins placed by automatic annotation (unreviewed entries).

Member: enoyl-[acyl-carrier-protein] reductase (NADH) (EC 1.3.1.9). Genes: SAMN05216255_0985 (A0A239A899)
  a 2,3-saturated acyl-[ACP] + NAD(+) = a (2E)-enoyl-[ACP] + NADH + H(+) [RHEA:10240]
Member: 3-hydroxyacyl-[acyl-carrier-protein] dehydratase (EC 4.2.1.59); trans-2-decenoyl-[acyl-carrier-protein] isomerase (EC 5.3.3.14). Genes: fabA (SAMN05216255_1084, A0A239ACF1)
  a (3R)-hydroxyacyl-[ACP] = a (2E)-enoyl-[ACP] + H2O [RHEA:13097]
  (3R)-hydroxydecanoyl-[ACP] = (2E)-decenoyl-[ACP] + H2O [RHEA:41860]
  (2E)-decenoyl-[ACP] = (3Z)-decenoyl-[ACP] [RHEA:23568]
Member: 3-oxoacyl-[acyl-carrier-protein] reductase (EC 1.1.1.100). Genes: SAMN05216255_3588 (A0A239HUG3)
  a (3R)-hydroxyacyl-[ACP] + NADP(+) = a 3-oxoacyl-[ACP] + NADPH + H(+) [RHEA:17397]
Member: beta-ketoacyl-[acyl-carrier-protein] synthase I (EC 2.3.1.41). Genes: SAMN05216255_1083 (A0A239AEI7)
  a fatty acyl-[ACP] + malonyl-[ACP] + H(+) = a 3-oxoacyl-[ACP] + holo-[ACP] + CO2 [RHEA:22836]
  (3Z)-decenoyl-[ACP] + malonyl-[ACP] + H(+) = 3-oxo-(5Z)-dodecenoyl-[ACP] + holo-[ACP] + CO2 [RHEA:54940]
Member: beta-ketoacyl-[acyl-carrier-protein] synthase I (EC 2.3.1.41); beta-ketoacyl-[acyl-carrier-protein] synthase II (EC 2.3.1.179). Genes: SAMN05216255_3590 (A0A239HUN0)
  a fatty acyl-[ACP] + malonyl-[ACP] + H(+) = a 3-oxoacyl-[ACP] + holo-[ACP] + CO2 [RHEA:22836]
  (9Z)-hexadecenoyl-[ACP] + malonyl-[ACP] + H(+) = 3-oxo-(11Z)-octadecenoyl-[ACP] + holo-[ACP] + CO2 [RHEA:55040]
Other members. Genes: SAMN05216255_2227 (A0A239DF44), acpP (SAMN05216255_3589, A0A239HUI0)

Pathway: fatty acid biosynthesis (lipid metabolism) in Pseudomonas segetis.
